Tricarboxylic acid cycle in Chitinophaga agrisoli

Class: Carbohydrate metabolism. Proteins placed by automatic annotation (unreviewed entries).

Sub-pathway: (S)-malate from fumarate
Step 1 of 1: fumarate hydratase (EC 4.2.1.2). Genes: fumC (F0L74_00660, A0A5B2W1H1)
  (S)-malate = fumarate + H2O [RHEA:12460]

Sub-pathway: oxaloacetate from (S)-malate (quinone route)
Step 1 of 1: malate dehydrogenase (quinone) (EC 1.1.5.4). Genes: mqo (F0L74_30745, A0A5B2VQL4)
  (S)-malate + a quinone = a quinol + oxaloacetate [RHEA:46012]

Sub-pathway: isocitrate from oxaloacetate
Step 2 of 2: aconitate hydratase (EC 4.2.1.3). Genes: F0L74_19080 (A0A5B2VQC5)
  citrate = D-threo-isocitrate [RHEA:10336]

Sub-pathway: succinate from succinyl-CoA (ligase route)
Step 1 of 1: succinate--CoA ligase (ADP-forming) (EC 6.2.1.5); succinate--CoA ligase (GDP-forming) (EC 6.2.1.4). Genes: sucC (F0L74_29075, A0A5B2VNG1), sucD (F0L74_06505, A0A5B2W0R4)
  succinate + ATP + CoA = succinyl-CoA + ADP + phosphate [RHEA:17661]
  GTP + succinate + CoA = succinyl-CoA + GDP + phosphate [RHEA:22120]

Not placed at a step:
Other members. Genes: F0L74_30590 (A0A5B2VNY5)
